(S)-3-hydroxy-3-methylglutaryl-CoA degradation in Halopseudomonas laoshanensis

Class: Metabolic intermediate metabolism. Proteins placed by automatic annotation (unreviewed entries).

Sub-pathway: acetoacetate from (S)-3-hydroxy-3-methylglutaryl-CoA
Step 1 of 1: hydroxymethylglutaryl-CoA lyase (EC 4.1.3.4). Genes: DT594_05890 (A0A7V7GX48), DT594_01805 (A0A7V7KYF1)
  (3S)-3-hydroxy-3-methylglutaryl-CoA = acetoacetate + acetyl-CoA [RHEA:24404]
